Transport in Helicobacter heilmannii
Subsystem of EMBL GEMs Helicobacter heilmannii, a genome-scale metabolic model of Helicobacter heilmannii. It holds 30 reactions and 19 genes.
The model file names no subsystems; reactions are grouped by the subsystem or pathway that their identifiers have in BiGG, VMH, KEGG or MetaCyc, so a group may be only a fragment of its pathway.

reaction | equation | compartment | EC | gene rule | PMID
5 Methylthio D ribose transport inout via proton symport | 5-Methylthio-D-ribose [extracellular space] + H+ [extracellular space] <=> 5-Methylthio-D-ribose [cytosol] + H+ [cytosol] | several | - | - | -
L arabinitol transport via passive diffusion | L Arabinitol [extracellular space] <=> L Arabinitol [cytosol] | several | - | - | -
L asparagine reversible transport via proton symport | L-Asparagine [extracellular space] + H+ [extracellular space] <=> L-Asparagine [cytosol] + H+ [cytosol] | several | - | AOG36_RS02400 [WP_053825430_1] | -
L aspartate reversible transport via proton symport | L-Aspartate [extracellular space] + H+ [extracellular space] <=> L-Aspartate [cytosol] + H+ [cytosol] | several | - | AOG36_RS02400 [WP_053825430_1] | -
Cadmium transport out via ABC system | ATP [cytosol] + Cadmium [cytosol] + H2O [cytosol] => ADP [cytosol] + H+ [cytosol] + Phosphate [cytosol] + Cadmium [extracellular space] | several | 3.6.3.46 | AOG36_RS05165 [WP_015107193_1] | -
Copper export via ATPase | ATP [cytosol] + Cu2+ [cytosol] + H2O [cytosol] => ADP [cytosol] + H+ [cytosol] + Phosphate [cytosol] + Cu2+ [extracellular space] | several | 3.6.3.4 | AOG36_RS05565 [WP_015107112_1] | -
D-alanine transport via proton symport | D-Alanine [extracellular space] + H+ [extracellular space] <=> D-Alanine [cytosol] + H+ [cytosol] | several | - | AOG36_RS05245 [WP_053825642_1] | -
Dodecanoate transport via proton symport | Dodecanoate (n-C12:0) [periplasm] + H+ [periplasm] => Dodecanoate (n-C12:0) [cytosol] + H+ [cytosol] | several | - | - | -
D-serine transport via proton symport | H+ [extracellular space] + D-Serine [extracellular space] <=> H+ [cytosol] + D-Serine [cytosol] | several | - | AOG36_RS05245 [WP_053825642_1] | -
Iron (II) transport via ABC system | ATP [cytosol] + H2O [cytosol] + Fe2+ [extracellular space] => ADP [cytosol] + Fe2+ [cytosol] + H+ [cytosol] + Phosphate [cytosol] | several | - | feoB [WP_015105971_1] | -
Iron  III  dicitrate transport via ABC system | ATP [cytosol] + H2O [cytosol] + 2 Citrate [extracellular space] + Fe3+ [extracellular space] => ADP [cytosol] + 2 Citrate [cytosol] + Fe3+ [cytosol] + H+ [cytosol] + Phosphate [cytosol] | several | - | AOG36_RS03275 [WP_015106427_1] or WP_053825734.1 | -
L-glutamine transport via ABC system | ATP [cytosol] + H2O [cytosol] + L-Glutamine [extracellular space] => ADP [cytosol] + L-Glutamine [cytosol] + H+ [cytosol] + Phosphate [cytosol] | several | 3.6.3.21 | AOG36_RS04345 [WP_015106867_1] and AOG36_RS04340 [WP_015106868_1] and AOG36_RS04335 [WP_015106869_1] and AOG36_RS04330 [WP_053825603_1] | -
Glucan transport via ATP transporter | ATP [cytosol] + H2O [cytosol] + Beta-1,3/1,4-glucan (Barley, n=6, Glc beta1->3,4 Glc) [extracellular space] => ADP [cytosol] + H+ [cytosol] + Phosphate [cytosol] + Beta-1,3/1,4-glucan (Barley, n=6, Glc beta1->3,4 Glc) [cytosol] | several | - | - | -
L glutamate transport via proton symport  reversible | L-Glutamate [extracellular space] + H+ [extracellular space] <=> L-Glutamate [cytosol] + H+ [cytosol] | several | - | WP_015106903.1 | -
L histidine reversible transport via proton symport | H+ [extracellular space] + L-Histidine [extracellular space] <=> H+ [cytosol] + L-Histidine [cytosol] | several | - | - | -
Indoleacetaldehyde transport  extracellular | Indole 3 acetaldehyde [cytosol] <=> Indole 3 acetaldehyde [extracellular space] | several | - | - | -
L leucine reversible transport via proton symport | H+ [extracellular space] + L-Leucine [extracellular space] <=> H+ [cytosol] + L-Leucine [cytosol] | several | - | - | -
L-leucine transport in via sodium symport | L-Leucine [periplasm] + Sodium [periplasm] <=> L-Leucine [cytosol] + Sodium [cytosol] | several | - | - | -
Malate HNa lactate antiporter | L-Lactate [cytosol] + Sodium [cytosol] + 2 H+ [extracellular space] + L-Malate [extracellular space] => 2 H+ [cytosol] + L-Malate [cytosol] + L-Lactate [extracellular space] + Sodium [extracellular space] | several | - | AOG36_RS04990 [WP_053825630_1] | -
L malate reversible transport via proton symport | H+ [extracellular space] + L-Malate [extracellular space] <=> H+ [cytosol] + L-Malate [cytosol] | several | - | AOG36_RS02400 [WP_053825430_1] | -
Na+/malate symporter | L-Malate [extracellular space] + Sodium [extracellular space] => L-Malate [periplasm] + Sodium [periplasm] | several | - | - | -
Sodium proton antiporter (H:NA is 2) | Sodium [cytosol] + 2 H+ [extracellular space] => 2 H+ [cytosol] + Sodium [extracellular space] | several | - | AOG36_RS02840 [WP_053825446_1] | -
Nickel transport via ABC system | ATP [cytosol] + H2O [cytosol] + Nickel [extracellular space] => ADP [cytosol] + H+ [cytosol] + Nickel [cytosol] + Phosphate [cytosol] | several | 3.6.3.24 | WP_015106380.1 and AOG36_RS00230 [WP_015107523_1] | -
Octadecanoate transport via proton symport | H+ [periplasm] + Octadecanoate (n-C18:0) [periplasm] => H+ [cytosol] + Octadecanoate (n-C18:0) [cytosol] | several | - | - | -
Octadecenoate transport via proton symport | H+ [periplasm] + Octadecenoate (n-C18:1) [periplasm] => H+ [cytosol] + Octadecenoate (n-C18:1) [cytosol] | several | - | - | -
L serine reversible transport via proton symport | H+ [extracellular space] + L-Serine [extracellular space] <=> H+ [cytosol] + L-Serine [cytosol] | several | - | AOG36_RS05815 [WP_015107056_1] or AOG36_RS04785 [WP_084815799_1] | -
Sulfate transport in via proton symport | H+ [extracellular space] + Sulfate [extracellular space] => H+ [cytosol] + Sulfate [cytosol] | several | - | - | -
Sulfur diffusion | Sulfur [extracellular space] <=> Sulfur [cytosol] | several | - | none (spontaneous) | -
Succinate efflux via proton symport | H+ [cytosol] + Succinate [cytosol] => H+ [extracellular space] + Succinate [extracellular space] | several | - | dcuC [WP_053825824_1] | -
Tetradecanoate transport via proton symport | H+ [periplasm] + Tetradecanoate (n-C14:0) [periplasm] => H+ [cytosol] + Tetradecanoate (n-C14:0) [cytosol] | several | - | - | -

Genes: AOG36_RS02400, AOG36_RS05165, AOG36_RS05565, AOG36_RS05245, feoB, AOG36_RS03275, WP_053825734.1, AOG36_RS04345, AOG36_RS04340, AOG36_RS04335, AOG36_RS04330, WP_015106903.1, AOG36_RS04990, AOG36_RS02840, WP_015106380.1, AOG36_RS00230, AOG36_RS05815, AOG36_RS04785, dcuC